DNA replication in Thermoproteus uzoniensis 768-20

Class: Genetic information processing. Proteins placed by automatic annotation (unreviewed entries).

Member: ribonucleoside-diphosphate reductase (EC 1.17.4.1). Genes: TUZN_1935 (F2L4G2)
  a 2'-deoxyribonucleoside 5'-diphosphate + [thioredoxin]-disulfide + H2O = a ribonucleoside 5'-diphosphate + [thioredoxin]-dithiol [RHEA:23252]
